Organism: Homo sapiens

Components:
1. NID2 (Nidogen-2, UniProt Q14112)
2. LAMA4 (Laminin subunit alpha-4, UniProt Q16363)
3. PILRA (Paired immunoglobulin-like type 2 receptor alpha, UniProt Q9UKJ1)

hu.MAP: huMAP3_07123.1
Evidence: machine learning method evidence used in automatic assertion (ECO:0008004)

Complex: Predicted complex LAMA4-NID2-PILRA
Complex Portal accession: CPX-20308